CO2 fixation into oxaloacetate (anaplerotic)

Organism: Zea mays Tzi8
Source: MaizeGDB_E2P2_Tzi8 E2P2 pathway table (computationally predicted pathway/genome database)

Identifier: PWYQT-4429
Synonyms: CO2 fixation into oxaloacetic acid (anaplerotic)
Pathway class: CO2 Fixation
Evidence in the reference record: experimental
References: PMID 12913167

Summary (from the reference record of this pathway):
This anapleurotic pathway replenishes the intermediates of the TCA cycle II (plants and fungi). Whereas in the leaves of C4 and CAM plants, the phosphoenolpyruvate carboxylase catalyzes the primary fixation of atmospheric CO2, in most non-photosynthetic tissues and in the leaves of C3 plants, it is the major anapleurotic enzyme for the replenishement of intermediates of the TCA cycle via oxaloacetate. A number of genes have been identified in Arabidopsis thaliana that are predicted to encore phosphoenolpyruvate carboxylases [PMID 16283377]. However, to date, none of their gene products have been confirmed to catalyze the predicted activity.

Reaction steps:
1. CO2 + H2O <=> hydrogen carbonate + H+ (EC 4.2.1.1; RXN0-5224)
   enzyme: carbonic anhydrase, encoded by Zm00042ab038730, Zm00042ab038740, Zm00042ab084780, Zm00042ab095100, Zm00042ab102790, Zm00042ab103430, Zm00042ab164010, Zm00042ab164030, Zm00042ab182740, Zm00042ab205450, Zm00042ab330470, Zm00042ab406210
2. phosphoenolpyruvate + hydrogen carbonate => phosphate + oxaloacetate (EC 4.1.1.31; PEPCARBOX-RXN)
   enzyme: phosphoenolpyruvate carboxylase, encoded by Zm00042ab127980, Zm00042ab129550, Zm00042ab213190, Zm00042ab249300, Zm00042ab324430, Zm00042ab367960, Zm00042ab387650, Zm00042ab399560, Zm00042ab401300, Zm00042ab457040

Genes (22): Zm00042ab038730, Zm00042ab038740, Zm00042ab084780, Zm00042ab095100, Zm00042ab102790, Zm00042ab103430, Zm00042ab164010, Zm00042ab164030, Zm00042ab182740, Zm00042ab205450, Zm00042ab330470, Zm00042ab406210, Zm00042ab127980, Zm00042ab129550, Zm00042ab213190, Zm00042ab249300, Zm00042ab324430, Zm00042ab367960, Zm00042ab387650, Zm00042ab399560, Zm00042ab401300, Zm00042ab457040
